Organism: Candidatus Roizmanbacteria bacterium, genome GCA_016700135.1 (Other_Bacteria); 21 of 26 orthologous groups of one pathway present.

- AlaS, Alanyl-tRNA synthetase (COG0013; EC 6.1.1.7): IPM65_06945 (QQS43842.1, 87 aa), IPM65_06950 (QQS43843.1, 523 aa)
- ArgS, Arginyl-tRNA synthetase (COG0018; EC 6.1.1.19): IPM65_00060 (QQS43993.1, 597 aa)
- AspS, Aspartyl-tRNA synthetase (COG0173; EC 6.1.1.12): IPM65_00210 (QQS44023.1, 467 aa)
- CysS, Cysteinyl-tRNA synthetase (COG0215; EC 6.1.1.16): IPM65_05265 (QQS43533.1, 475 aa)
- GatA, Asp-tRNAAsn/Glu-tRNAGln amidotransferase A subunit or related amidase (COG0154; EC 6.3.5.7): IPM65_06140 (QQS43691.1, 460 aa)
- GatB, Asp-tRNAAsn/Glu-tRNAGln amidotransferase B subunit (COG0064): IPM65_06135 (QQS43690.1, 458 aa)
- GatC, Asp-tRNAAsn/Glu-tRNAGln amidotransferase C subunit (COG0721): IPM65_06145 (QQS43692.1, 101 aa)
- GRS1, Glycyl-tRNA synthetase (COG0423; EC 6.1.1.14): IPM65_07385 (QQS43926.1, 469 aa)
- HisS, Histidyl-tRNA synthetase (COG0124; EC 6.1.1.21): IPM65_05205 (QQS43521.1, 416 aa)
- IleS, Isoleucyl-tRNA synthetase (COG0060; EC 6.1.1.5): IPM65_06260 (QQS43711.1, 989 aa)
- LeuS, Leucyl-tRNA synthetase (COG0495; EC 6.1.1.4): IPM65_03605 (QQS44657.1, 876 aa)
- LysU, Lysyl-tRNA synthetase (class II) (COG1190; EC 6.1.1.6): IPM65_07140 (QQS43878.1, 703 aa)
- MetG, Methionyl-tRNA synthetase (COG0143; EC 6.1.1.10): IPM65_06660 (QQS43788.1, 469 aa)
- PheS, Phenylalanyl-tRNA synthetase alpha subunit (COG0016; EC 6.1.1.20): IPM65_05575 (QQS43591.1, 348 aa)
- PheT, Phenylalanyl-tRNA synthetase beta subunit (COG0072; EC 6.1.1.20): IPM65_05570 (QQS43590.1, 672 aa)
- ProS, Prolyl-tRNA synthetase (COG0442; EC 6.1.1.15): IPM65_05345 (QQS43548.1, 417 aa)
- SerS, Seryl-tRNA synthetase (COG0172; EC 6.1.1.11): IPM65_07220 (QQS43894.1, 418 aa)
- TrpS, Tryptophanyl-tRNA synthetase (COG0180; EC 6.1.1.2): IPM65_05615 (QQS43599.1, 331 aa)
- TyrS, Tyrosyl-tRNA synthetase (COG0162; EC 6.1.1.1): IPM65_03595 (QQS44655.1, 359 aa)
- ThrS, Threonyl-tRNA synthetase (COG0441; EC 6.1.1.3): IPM65_05605 (QQS43597.1, 578 aa)
- ValS, Valyl-tRNA synthetase (COG0525; EC 6.1.1.9): IPM65_00960 (QQS44160.1, 719 aa)
Not found in this genome: AsnS (COG0017), GlyS (COG0751), GlyQ (COG0752), LysS (COG1384), SepRS (COG2024)

Pathway or system: Aminoacyl-tRNA synthetases.
